Pathway: Phospholipase D signaling pathway - Artibeus jamaicensis (Jamaican fruit-eating bat)
KEGG pathway ajm04072
Organism: Artibeus jamaicensis (Jamaican fruit-eating bat) (Eukaryotes > Animals > Mammals > Chiroptera)
Projected from a reference pathway through KEGG orthologs, so not all of it need apply to this organism.
Class: Environmental Information Processing > Signal transduction

Interactions and regulation (reference wiring, genes placed by orthology)
  Key: -> activation, -| inhibition, => induced expression, =| repressed expression, --- binding, -+- dissociation, ..> indirect effect, -/- lost interaction, ... state change.
  EGF -> EGFR group (EGFR, PDGFRA, PDGFRB, KIT, INSR)
  EGFR group -> GRB2; SHC1 group (SHC1, SHC2, SHC3, SHC4); GAB1/GAB2; PTPN11; PIK3CA group (PIK3CA, PIK3CB, PIK3CD, PIK3R2, PIK3R3, PIK3R1)
  SHC1 group -> SOS1/SOS2
  SOS1/SOS2 -> HRAS group (HRAS, KRAS, NRAS, MRAS, RRAS, RRAS2)
  HRAS group -> RALGDS
  RALGDS -> RALA/RALB/119059209 [RALA]
  RALA/RALB/119059209 [RALA] -> PLD2/PLD1/119039312 [PLD1_2]
  PLD2/PLD1/119039312 [PLD1_2] -> Phosphatidate
  Phosphatidate -> MTOR; SPHK2/SPHK1; RAF1; PIP5K1A/PIP5K1C/PIP5K1B
  RAF1 -> MAP2K1/MAP2K2 (phosphorylation)
  MAP2K1/MAP2K2 -> MAPK3/MAPK1 (phosphorylation)
  SPHK2/SPHK1 -> Sphingosine 1-phosphate
  PIP5K1A/PIP5K1C/PIP5K1B -> 1-Phosphatidyl-D-myo-inositol 4,5-bisphosphate
  1-Phosphatidyl-D-myo-inositol 4,5-bisphosphate -> PLD2/PLD1/119039312 [PLD1_2]
  GRB2 -> SOS1/SOS2
  PTPN11 -> SOS1/SOS2
  GAB1/GAB2 -> SOS1/SOS2
  PIK3CA group -> Phosphatidylinositol-3,4,5-trisphosphate
  Phosphatidylinositol-3,4,5-trisphosphate -> AKT2/AKT3/AKT1; ARF1/ARF6/119061632 [ARF1_2]; RHOA/119047326 [RHOA]/119059816 [RHOA]
  AKT2/AKT3/AKT1 -| TSC1/TSC2 (phosphorylation)
  TSC1/TSC2 -| RHEB
  RHEB -> MTOR
  RHOA/119047326 [RHOA]/119059816 [RHOA] -> PLD2/PLD1/119039312 [PLD1_2]
  ARF1/ARF6/119061632 [ARF1_2] -> PLD2/PLD1/119039312 [PLD1_2]
  PDGFA group (PDGFA, PDGFB, PDGFC, PDGFD) -> EGFR group
  KITLG -> EGFR group
  INS -> EGFR group
  PLCG1/PLCG2 -> D-myo-Inositol 1,4,5-trisphosphate; Diacylglycerol
  Diacylglycerol -> PRKCA
  PRKCA -> PLD2/PLD1/119039312 [PLD1_2]
  F2 -> AGTR1 group (AGTR1, F2R, GRM1, GRM2, GRM3, GRM4, GRM5, GRM6, GRM7, GRM8, AVPR1A, AVPR1B, AVPR2, LPAR1, LPAR2, LPAR3, LPAR4, LPAR5, LPAR6, PTGFR, CXCR1, 119043238 [GRM8], 119047678 [GRM8], 119039529 [CXCR2])
  AGTR1 group -> PLCB3 group (PLCB3, PLCB4, PLCB1, PLCB2) (indirect effect)
  AGTR1 group -> GNA12/119037188 [GNA12]; GNA13; GNAS/119055349 [GNAS]
  GNA12/119037188 [GNA12] -> PTK2B
  PTK2B -> RHOA/119047326 [RHOA]/119059816 [RHOA]
  PLCB3 group -> Diacylglycerol
  GNAS/119055349 [GNAS] -> ADCY1 group (ADCY1, ADCY2, ADCY3, ADCY4, ADCY5, ADCY6, ADCY7, ADCY8, ADCY9)
  ADCY1 group -> 3',5'-Cyclic AMP
  3',5'-Cyclic AMP -> RAPGEF4
  RAPGEF4 -> RRAS/RRAS2
  RRAS/RRAS2 -> PLD2/PLD1/119039312 [PLD1_2]
  GNA13 -> PIK3CG/PIK3R5/PIK3R6
  PIK3CG/PIK3R5/PIK3R6 -> Phosphatidylinositol-3,4,5-trisphosphate
  Phosphatidylinositol-3,4,5-trisphosphate -> CYTH3 group (CYTH3, CYTH2, CYTH1, CYTH4, 119043664 [CYTH])
  CYTH3 group -> ARF1/119061632 [ARF1_2]
  ARF1/119061632 [ARF1_2] -> PLD2/PLD1/119039312 [PLD1_2]
  AGT -> AGTR1 group
  FCER1A/MS4A2/FCER1G -> FYN; SYK
  FYN -> GAB2 (phosphorylation)
  GAB2 -> PIK3CA group
  SYK -> GAB2 (phosphorylation)
  AVP -> AGTR1 group
  Prostaglandin F2alpha -> AGTR1 group
  1-Acyl-sn-glycerol 3-phosphate -> AGTR1 group
  L-Glutamate -> AGTR1 group
  CXCL8/119052819 [IL8] -> AGTR1 group

Genes
  PIP5K1A (119034995): phosphatidylinositol 4-phosphate 5-kinase type-1 alpha isoform X3 [K00889; EC 2.7.1.68]
  PIP5K1C (119063701): phosphatidylinositol 4-phosphate 5-kinase type-1 gamma isoform X1 [K00889; EC 2.7.1.68]
  PIP5K1B (119063985): phosphatidylinositol 4-phosphate 5-kinase type-1 beta [K00889; EC 2.7.1.68]
  DGKQ (119035562): diacylglycerol kinase theta isoform X2 [K00901; EC 2.7.1.107]
  DGKG (119037476): diacylglycerol kinase gamma isoform X1 [K00901; EC 2.7.1.107]
  DGKH (119039034): diacylglycerol kinase eta isoform X4 [K00901; EC 2.7.1.107]
  DGKB (119045617): diacylglycerol kinase beta [K00901; EC 2.7.1.107]
  DGKD (119048294): diacylglycerol kinase delta isoform X1 [K00901; EC 2.7.1.107]
  DGKA (119048541): diacylglycerol kinase alpha isoform X1 [K00901; EC 2.7.1.107]
  DGKI (119052949): diacylglycerol kinase iota [K00901; EC 2.7.1.107]
  DGKK (119059256): diacylglycerol kinase kappa [K00901; EC 2.7.1.107]
  DGKE (119062578): diacylglycerol kinase epsilon isoform X1 [K00901; EC 2.7.1.107]
  DGKZ (119064412): diacylglycerol kinase zeta isoform X2 [K00901; EC 2.7.1.107]
  PIK3CA (119043036): phosphatidylinositol 4,5-bisphosphate 3-kinase catalytic subunit alpha isoform [K00922; EC 2.7.1.153]
  PIK3CB (119044861): phosphatidylinositol 4,5-bisphosphate 3-kinase catalytic subunit beta isoform isoform X1 [K00922; EC 2.7.1.153]
  PIK3CD (119064089): phosphatidylinositol 4,5-bisphosphate 3-kinase catalytic subunit delta isoform isoform X1 [K00922; EC 2.7.1.153]
  PLPP2 (119044622): phospholipid phosphatase [K01080; EC 3.1.3.4, 3.1.3.113, 3.1.3.114, 3.1.3.115]
  PLPP1 (119049178): phospholipid phosphatase [K01080; EC 3.1.3.4, 3.1.3.113, 3.1.3.114, 3.1.3.115]
  PLPP3 (119055711): phospholipid phosphatase [K01080; EC 3.1.3.4, 3.1.3.113, 3.1.3.114, 3.1.3.115]
  119039312: phospholipase D alpha 1 [K01115; EC 3.1.4.4]
  PLD2 (119043204): phospholipase D2 [K01115; EC 3.1.4.4]
  PLD1 (119043442): phospholipase D1 isoform X1 [K01115; EC 3.1.4.4]
  PLCG1 (119063199): 1-phosphatidylinositol 4,5-bisphosphate phosphodiesterase gamma-1 isoform X3 [K01116; EC 3.1.4.11]
  F2 (119064411): prothrombin [K01313; EC 3.4.21.5]
  DNM1 (119054502): dynamin 1/3 [K01528; EC 3.6.5.5]
  DNM3 (119065422): dynamin 1/3 [K01528; EC 3.6.5.5]
  PIK3R2 (119046830): phosphatidylinositol 3-kinase regulatory subunit beta [K02649]
  PIK3R3 (119052227): phosphatidylinositol 3-kinase regulatory subunit gamma isoform X1 [K02649]
  PIK3R1 (119053288): phosphatidylinositol 3-kinase regulatory subunit alpha isoform X1 [K02649]
  PRKCA (119036326): protein kinase C alpha type [K02677; EC 2.7.11.13]
  HRAS (119062206): GTPase HRas isoform X1 [K02833]
  SOS1 (119052051): son of sevenless homolog 1 isoform X1 [K03099]
  SOS2 (119056966): son of sevenless homolog 2 isoform X1 [K03099]
  F2R (119048157): proteinase-activated receptor 1 [K03914]
  AGTR1 (119055972): type-1 angiotensin II receptor [K04166]
  CXCR1 (119039546): C-X-C chemokine receptor type 1 [K04175]
  AVPR1A (119045541): vasopressin V1a receptor [K04226]
  AVPR1B (119056804): vasopressin V1b receptor [K04227]
  AVPR2 (119053114): vasopressin V2 receptor [K04228]
  PTGFR (119051402): prostaglandin F2-alpha receptor [K04262]
  LPAR6 (119054194): lysophosphatidic acid receptor 6 [K04273]
  LPAR4 (119039478): lysophosphatidic acid receptor 4 [K04275]
  LPAR1 (119054717): lysophosphatidic acid receptor 1 [K04289]
  LPAR2 (119054785): lysophosphatidic acid receptor 2 [K04291]
  LPAR3 (119062890): lysophosphatidic acid receptor 3 [K04294]
  119037188: guanine nucleotide-binding protein subunit alpha-12-like [K04346]
  GNA12 (119043796): guanine nucleotide-binding protein subunit alpha-12 isoform X1 [K04346]
  RAPGEF4 (119053630): Rap guanine nucleotide exchange factor 4 [K04351]
  EGF (119057431): pro-epidermal growth factor isoform X1 [K04357]
  PDGFA (119043762): platelet-derived growth factor subunit A isoform X2 [K04359]
  EGFR (119057339): epidermal growth factor receptor isoform X1 [K04361; EC 2.7.10.1]
  PDGFRA (119054288): platelet-derived growth factor receptor alpha isoform X1 [K04363; EC 2.7.10.1]
  GRB2 (119058521): growth factor receptor-bound protein 2 [K04364]
  RAF1 (119044815): RAF proto-oncogene serine/threonine-protein kinase [K04366; EC 2.7.11.1]
  MAP2K1 (119057101): dual specificity mitogen-activated protein kinase kinase 1 [K04368; EC 2.7.12.2]
  MAP2K2 (119063754): dual specificity mitogen-activated protein kinase kinase 2 [K04369; EC 2.7.12.2]
  MAPK3 (119040930): mitogen-activated protein kinase 3 [K04371; EC 2.7.11.24]
  MAPK1 (119059157): mitogen-activated protein kinase 1 [K04371; EC 2.7.11.24]
  AKT2 (119040479): RAC-beta serine/threonine-protein kinase [K04456; EC 2.7.11.1]
  AKT3 (119053408): RAC-gamma serine/threonine-protein kinase [K04456; EC 2.7.11.1]
  AKT1 (119063115): RAC-alpha serine/threonine-protein kinase [K04456; EC 2.7.11.1]
  RHOA (119036699): transforming protein RhoA [K04513]
  119047326: LOW QUALITY PROTEIN: transforming protein RhoA-like [K04513]
  119059816: transforming protein RhoA-like [K04513]
  INS (119057541): insulin [K04526]
  INSR (119045329): insulin receptor isoform X1 [K04527; EC 2.7.10.1]
  GRM1 (119049056): metabotropic glutamate receptor 1 isoform X1 [K04603]
  GRM5 (119043577): metabotropic glutamate receptor 5 isoform X1 [K04604]
  GRM2 (119036693): metabotropic glutamate receptor 2 [K04605]
  GRM3 (119036999): metabotropic glutamate receptor 3 [K04606]
  GRM4 (119041244): metabotropic glutamate receptor 4 isoform X1 [K04607]
  GRM6 (119039544): metabotropic glutamate receptor 6 [K04608]
  GRM7 (119041432): metabotropic glutamate receptor 7 [K04609]
  119043238: metabotropic glutamate receptor 8-like [K04610]
  119047678: metabotropic glutamate receptor 8 isoform X1 [K04610]
  GRM8 (119047695): metabotropic glutamate receptor 8 isoform X1 [K04610]
  GNAS (119055313): guanine nucleotide-binding protein G(s) subunit alpha isoforms XLas isoform X1 [K04632]
  119055349: neuroendocrine secretory protein 55-like [K04632]
  GNA13 (119036264): guanine nucleotide-binding protein subunit alpha-13 [K04639]
  SPHK2 (119044423): sphingosine kinase 2 [K04718; EC 2.7.1.91]
  SPHK1 (119058541): sphingosine kinase 1 isoform X2 [K04718; EC 2.7.1.91]
  119039529: C-X-C chemokine receptor type 2-like [K05050]
  PDGFRB (119061365): platelet-derived growth factor receptor beta isoform X2 [K05089; EC 2.7.10.1]
  KIT (119054285): mast/stem cell growth factor receptor Kit isoform X1 [K05091; EC 2.7.10.1]
  AVP (119051191): arginine vasopressin [K05242]
  PDGFC (119034635): platelet-derived growth factor C [K05450]
  PDGFD (119046553): platelet-derived growth factor D isoform X1 [K05450]
  KITLG (119036386): kit ligand isoform X1 [K05461]
  FYN (119044480): tyrosine-protein kinase Fyn isoform X1 [K05703; EC 2.7.10.2]
  SYK (119035131): tyrosine-protein kinase SYK isoform X1 [K05855; EC 2.7.10.2]
  PLCB3 (119045446): 1-phosphatidylinositol 4,5-bisphosphate phosphodiesterase beta-3 isoform X1 [K05858; EC 3.1.4.11]
  PLCB4 (119057279): 1-phosphatidylinositol 4,5-bisphosphate phosphodiesterase beta-4 isoform X1 [K05858; EC 3.1.4.11]
  PLCB1 (119057282): 1-phosphatidylinositol 4,5-bisphosphate phosphodiesterase beta-1 isoform X1 [K05858; EC 3.1.4.11]
  PLCB2 (119061296): 1-phosphatidylinositol 4,5-bisphosphate phosphodiesterase beta-2 [K05858; EC 3.1.4.11]
  PLCG2 (119047103): 1-phosphatidylinositol 4,5-bisphosphate phosphodiesterase gamma-2 [K05859; EC 3.1.4.11]
  PTK2B (119044625): protein-tyrosine kinase 2-beta isoform X1 [K05871; EC 2.7.10.2]
  SHC1 (119061761): SHC-transforming protein 1 isoform X1 [K06279]
  MTOR (119064071): serine/threonine-protein kinase mTOR isoform X1 [K07203; EC 2.7.11.1]
  TSC1 (119059019): hamartin isoform X1 [K07206]
  TSC2 (119058207): tuberin isoform X3 [K07207]
  RHEB (119039260): GTP-binding protein Rheb isoform X1 [K07208]
  PTPN11 (119040448): tyrosine-protein phosphatase non-receptor type 11 isoform X1 [K07293; EC 3.1.3.48]
  KRAS (119048987): GTPase KRas isoform X1 [K07827]
  NRAS (119041711): GTPase NRas [K07828]
  RRAS (119046000): ras-related protein R-Ras [K07829]
  RRAS2 (119053055): ras-related protein R-Ras2 [K07830]
  MRAS (119044865): ras-related protein M-Ras isoform X1 [K07831]
  RALA (119055899): ras-related protein Ral-A [K07834]
  119059209: ras-related protein Ral-A-like [K07834]
  RALB (119050079): ras-related protein Ral-B [K07835]
  ARF1 (119045701): ADP-ribosylation factor 1 [K07937]
  119061632: LOW QUALITY PROTEIN: ADP-ribosylation factor 2-like [K07937]
  ARF6 (119057048): ADP-ribosylation factor 6 [K07941]
  FCER1G (119052576): high affinity immunoglobulin epsilon receptor subunit gamma [K07983]
  ADCY1 (119057313): adenylate cyclase type 1 isoform X2 [K08041; EC 4.6.1.1]
  ADCY2 (119049317): adenylate cyclase type 2 isoform X1 [K08042; EC 4.6.1.1]
  ADCY3 (119050413): adenylate cyclase type 3 isoform X1 [K08043; EC 4.6.1.1]
  ADCY4 (119037286): adenylate cyclase type 4 [K08044; EC 4.6.1.1]
  ADCY5 (119039523): adenylate cyclase type 5 isoform X1 [K08045; EC 4.6.1.1]
  ADCY6 (119042160): adenylate cyclase type 6 [K08046; EC 4.6.1.1]
  ADCY7 (119046468): adenylate cyclase type 7 isoform X2 [K08047; EC 4.6.1.1]
  ADCY8 (119064806): adenylate cyclase type 8 isoform X3 [K08048; EC 4.6.1.1]
  ADCY9 (119056281): adenylate cyclase type 9 [K08049; EC 4.6.1.1]
  FCER1A (119036680): high affinity immunoglobulin epsilon receptor subunit alpha [K08089]
  MS4A2 (119043715): high affinity immunoglobulin epsilon receptor subunit beta [K08090]
  GAB2 (119044286): GRB2-associated-binding protein 2 [K08091]
  LPAR5 (119060446): lysophosphatidic acid receptor 5 [K08390]
  RALGDS (119036094): ral guanine nucleotide dissociation stimulator [K08732]
  GAB1 (119061711): GRB2-associated-binding protein 1 [K09593]
  AGT (119042933): angiotensinogen [K09821]
  CXCL8 (119052814): interleukin-8 [K10030]
  119052819: C-X-C motif chemokine 15-like [K10030]
  AGPAT2 (119036112): lysophosphatidate acyltransferase [K13509; EC 2.3.1.51]
  AGPAT1 (119053735): lysophosphatidate acyltransferase [K13509; EC 2.3.1.51]
  AGPAT4 (119034892): lysophosphatidic acid acyltransferase / lysophosphatidylinositol acyltransferase [K13523; EC 2.3.1.51, 2.3.1.-]
  AGPAT3 (119058729): lysophosphatidic acid acyltransferase / lysophosphatidylinositol acyltransferase [K13523; EC 2.3.1.51, 2.3.1.-]
  PLA2G4A (119059728): cytosolic phospholipase A2 [K16342; EC 3.1.1.4]
  PLA2G4B (119061268): cytosolic phospholipase A2 beta isoform X2 [K16342; EC 3.1.1.4]
  PLA2G4E (119061284): cytosolic phospholipase A2 epsilon [K16342; EC 3.1.1.4]
  PLA2G4F (119061309): cytosolic phospholipase A2 zeta [K16342; EC 3.1.1.4]
  PLA2G4D (119061310): cytosolic phospholipase A2 delta isoform X1 [K16342; EC 3.1.1.4]
  PDGFB (119060441): platelet-derived growth factor subunit B [K17386]
  SHC2 (119044619): SHC-transforming protein 2 [K17447]
  SHC3 (119040940): SHC-transforming protein 3 [K17448]
  SHC4 (119057612): SHC-transforming protein 4 isoform X1 [K17449]
  CYTH3 (119041510): cytohesin-3 isoform X1 [K18441]
  119043664: cytohesin-2-like [K18441]
  CYTH2 (119044872): cytohesin-2 [K18441]
  CYTH1 (119058682): cytohesin-1 isoform X1 [K18441]
  CYTH4 (119060305): cytohesin-4 [K18441]
  AGPAT5 (119040808): lysophosphatidiate acyltransferase [K19007; EC 2.3.1.51]
  PIK3CG (119053038): phosphatidylinositol 4,5-bisphosphate 3-kinase catalytic subunit gamma isoform isoform X1 [K21289; EC 2.7.1.153]
  PIK3R5 (119063572): phosphoinositide 3-kinase regulatory subunit 5 isoform X1 [K21290]
  PIK3R6 (119063599): phosphoinositide 3-kinase regulatory subunit 6 [K21290]
  DNM2 (119055680): dynamin-2 isoform X1 [K23484; EC 3.6.5.5]
